MapMan bin: RNA processing > RNA 3'-end processing > mRNA polyadenylation > Cleavage Factor II (CF-IIm) complex
Species: Brassica napus
Database: MapMan bin assignment (PLAZA 5.0)
Identifier: 16.3.1.5
Parent bin: RNA processing > RNA 3'-end processing > mRNA polyadenylation
Child terms with annotated genes: RNA processing > RNA 3'-end processing > mRNA polyadenylation > Cleavage Factor II (CF-IIm) complex > component Clp1 (5); RNA processing > RNA 3'-end processing > mRNA polyadenylation > Cleavage Factor II (CF-IIm) complex > component Pcf11 (8)

RNA processing > RNA 3'-end processing > mRNA polyadenylation > Cleavage Factor II (CF-IIm) complex > component Clp1 (5):
A04p15620 C03p41080 C04p49900 A03p33780 C06p02960

RNA processing > RNA 3'-end processing > mRNA polyadenylation > Cleavage Factor II (CF-IIm) complex > component Pcf11 (8):
C04p65410, C04p11600, C06p39840, A07p33450, C09p33040, A05p09310, A04p28010, A09p26040
